EMBL GEMs Crenobacter luteus CN10: Vitamins and Cofactor Biosynthesis
Organism: Crenobacter luteus CN10
6 reactions and 4 genes.
The model file names no subsystems; reactions are grouped by the subsystem or pathway that their identifiers have in BiGG, VMH, KEGG or MetaCyc, so a group may be only a fragment of its pathway.

- Coenzyme A + H2O -> 2 H+ + Pantetheine 4'-phosphate + Adenosine 3',5'-bisphosphate in the cytosol. Acyl Carrier Protein Synthase (EC 3.6.1.-), encoded by WP_066614424.1.
- 4-Amino-5-hydroxymethyl-2-methylpyrimidine + CTP -> 4-Amino-2-methyl-5-phosphomethylpyrimidine + CDP + H+ in the cytosol. Hydroxymethylpyrimidine kinase (CTP), encoded by WP_082824064.1.
- 4-Amino-5-hydroxymethyl-2-methylpyrimidine + UTP -> 4-Amino-2-methyl-5-phosphomethylpyrimidine + H+ + UDP in the cytosol. Hydroxymethylpyrimidine kinase (UTP), encoded by WP_082824064.1.
- 4-Amino-5-hydroxymethyl-2-methylpyrimidine + GTP -> 4-Amino-2-methyl-5-phosphomethylpyrimidine + GDP + H+ in the cytosol. Hydroxymethylpyrimidine kinase (GTP), encoded by WP_082824064.1.
- 2-C-methyl-D-erythritol 2,4-cyclodiphosphate + H+ + Ferredoxin (reduced form 4:2) -> 1-hydroxy-2-methyl-2-(E)-butenyl 4-diphosphate + H2O + Ferredoxin (oxidized form 4:2) in the cytosol. 2C-methyl-D-erythritol 2,4 cyclodiphosphate dehydratase, encoded by WP_066611428.1.
- D-4'-Phosphopantothenate + CTP + L-Cysteine -> N-((R)-4-Phosphopantothenoyl)-L-cysteine + CDP + H+ + Phosphate in the cytosol. Phosphopantothenate-cysteine ligase (EC 6.3.2.5), encoded by WP_066614761.1.